A KEGG organism pathway
Organism: Mycobacterium gallinarum (Prokaryotes > Bacteria > Actinomycetota > Mycobacterium)
Projected from a reference pathway through KEGG orthologs, so not all of it need apply to this organism.

[Reaction sequence 1]
1) Pyruvate + Thiamin diphosphate => 2-(alpha-Hydroxyethyl)thiamine diphosphate. Pyruvate + Thiamin diphosphate <=> 2-(alpha-Hydroxyethyl)thiamine diphosphate + CO2 (R00014, EC 1.2.4.1). Catalysed by pyruvate dehydrogenase E1 component subunit alpha: pdhA (MGALJ_01460); pyruvate dehydrogenase E1 component subunit beta: acoB (MGALJ_01450); pyruvate dehydrogenase E1 component: aceE (MGALJ_21270).
2) 2-(alpha-Hydroxyethyl)thiamine diphosphate + Enzyme N6-(lipoyl)lysine <=> [Dihydrolipoyllysine-residue acetyltransferase] S-acetyldihydrolipoyllysine + Thiamin diphosphate (R03270, EC 1.2.4.1). Catalysed by pyruvate dehydrogenase E1 component subunit alpha: pdhA; pyruvate dehydrogenase E1 component subunit beta: acoB; pyruvate dehydrogenase E1 component: aceE.
3) [Dihydrolipoyllysine-residue acetyltransferase] S-acetyldihydrolipoyllysine <=> Acetyl-CoA + Enzyme N6-(dihydrolipoyl)lysine. Acetyl-CoA + Enzyme N6-(dihydrolipoyl)lysine <=> CoA + [Dihydrolipoyllysine-residue acetyltransferase] S-acetyldihydrolipoyllysine (R02569, EC 2.3.1.12). Catalysed by pyruvate dehydrogenase E2 component (dihydrolipoyllysine-residue acetyltransferase): MGALJ_01440, MGALJ_20810.
Alternative to steps 1-3: Pyruvate => Acetyl-CoA. Pyruvate + CoA + NAD+ <=> Acetyl-CoA + CO2 + NADH + H+ (R00209, EC 1.2.1.104). Catalysed by pyruvate dehydrogenase E1 component subunit alpha: pdhA; pyruvate dehydrogenase E1 component subunit beta: acoB; pyruvate dehydrogenase E1 component: aceE; dihydrolipoyl dehydrogenase: lpdA (MGALJ_50470); pyruvate dehydrogenase E2 component (dihydrolipoyllysine-residue acetyltransferase): MGALJ_01440, MGALJ_20810. Alternatively: 2 Reduced ferredoxin + Acetyl-CoA + CO2 + 2 H+ <=> 2 Oxidized ferredoxin + Pyruvate + CoA (R01196, EC 1.2.7.11). Catalysed by 2-oxoglutarate/2-oxoacid ferredoxin oxidoreductase subunit alpha: MGALJ_23470; 2-oxoglutarate/2-oxoacid ferredoxin oxidoreductase subunit beta: orB (MGALJ_23460).
4) Enzyme N6-(dihydrolipoyl)lysine <=> Enzyme N6-(lipoyl)lysine. Enzyme N6-(dihydrolipoyl)lysine + NAD+ <=> Enzyme N6-(lipoyl)lysine + NADH + H+ (R07618, EC 1.8.1.4). Catalysed by dihydrolipoyl dehydrogenase: lpdA.

[Further reactions]
Acetate <=> Acetyl adenylate. ATP + Acetate <=> Diphosphate + Acetyl adenylate (R00316, EC 6.2.1.1). Catalysed by acetyl-CoA synthetase: acsA (MGALJ_01470), MGALJ_39690.
Acetyl adenylate <=> Acetyl-CoA. Acetyl adenylate + CoA <=> AMP + Acetyl-CoA (R00236, EC 6.2.1.1). Catalysed by acetyl-CoA synthetase: acsA, MGALJ_39690.
Ethanol <=> Acetaldehyde. Ethanol + NADP+ <=> Acetaldehyde + NADPH + H+ (R00746, EC 1.1.1.2). Catalysed by alcohol dehydrogenase (NADP+): adhC2 (MGALJ_05150).
Acetaldehyde <=> Acetyl-CoA. Acetaldehyde + CoA + NAD+ <=> Acetyl-CoA + NADH + H+ (R00228, EC 1.2.1.10). Catalysed by acetaldehyde dehydrogenase: mhpF (MGALJ_37990).
Ethanol <=> Acetaldehyde. Ethanol + NAD+ <=> Acetaldehyde + NADH + H+ (R00754, EC 1.1.1.1). Catalysed by alcohol dehydrogenase: MGALJ_13480; S-(hydroxymethyl)glutathione dehydrogenase / alcohol dehydrogenase: MGALJ_37130, MGALJ_46630; alcohol dehydrogenase, propanol-preferring: adhA (MGALJ_16980), MGALJ_39720, MGALJ_48960, MGALJ_56500.

[Compounds on the reference map, across all species]
Pyruvate; Acetyl-CoA; Acetate; Oxaloacetate; Succinate; Formate; Thiamin diphosphate; Phosphoenolpyruvate; Malonyl-CoA; Acetaldehyde; Fumarate; (S)-Malate; (S)-Lactate; Acetyl phosphate; (R)-Lactate; Acetoacetyl-CoA; (S)-Lactaldehyde; Ethanol; Methylglyoxal; (R)-Lactaldehyde; (R)-2-Hydroxybutane-1,2,4-tricarboxylate; (R)-2-Ethylmalate; alpha-Isopropylmalate; Acetylenedicarboxylate; (R)-S-Lactoylglutathione; 2-Hydroxyethylenedicarboxylate; 2-(alpha-Hydroxyethyl)thiamine diphosphate; Acetyl adenylate; 2-Propylmalate; Enzyme N6-(lipoyl)lysine; Enzyme N6-(dihydrolipoyl)lysine; [Dihydrolipoyllysine-residue acetyltransferase] S-acetyldihydrolipoyllysine

Name of this pathway: Pyruvate metabolism - Mycobacterium gallinarum
KEGG pathway mgau00620
Class: Metabolism > Carbohydrate metabolism

[Modules complete in this genome]
Phosphate acetyltransferase-acetate kinase pathway, acetyl-CoA => acetate (M00579)
CAM (Crassulacean acid metabolism), dark (M00168)
Pyruvate oxidation, pyruvate => acetyl-CoA (M00307)

[Related pathways]
Glycolysis / Gluconeogenesis; Citrate cycle (TCA cycle); Fatty acid biosynthesis; Alanine, aspartate and glutamate metabolism; Glycine, serine and threonine metabolism; Valine, leucine and isoleucine biosynthesis; Lysine biosynthesis; Glyoxylate and dicarboxylate metabolism; Propanoate metabolism; Butanoate metabolism; Nicotinate and nicotinamide metabolism; Biosynthesis of enediyne antibiotics
